Isopentenyl diphosphate biosynthesis via DXP pathway in Spirochaeta isovalerica

Class: Isoprenoid biosynthesis. Proteins placed by automatic annotation (unreviewed entries).

Sub-pathway: isopentenyl diphosphate from 1-deoxy-D-xylulose 5-phosphate
Step 1 of 6: 1-deoxy-D-xylulose-5-phosphate reductoisomerase (EC 1.1.1.267). Genes: dxr (HNR50_002992, A0A841RG41)
  2-C-methyl-D-erythritol 4-phosphate + NADP(+) = 1-deoxy-D-xylulose 5-phosphate + NADPH + H(+) [RHEA:13717]
Step 3 of 6: 4-(cytidine 5'-diphospho)-2-C-methyl-D-erythritol kinase (EC 2.7.1.148). Genes: ispE (HNR50_000655, A0A841R973)
  4-CDP-2-C-methyl-D-erythritol + ATP = 4-CDP-2-C-methyl-D-erythritol 2-phosphate + ADP + H(+) [RHEA:18437]
Step 4 of 6: 2-C-methyl-D-erythritol 2,4-cyclodiphosphate synthase (EC 4.6.1.12). Genes: ispF (HNR50_004305, A0A841RB35)
  4-CDP-2-C-methyl-D-erythritol 2-phosphate = 2-C-methyl-D-erythritol 2,4-cyclic diphosphate + CMP [RHEA:23864]
Step 5 of 6: (E)-4-hydroxy-3-methylbut-2-enyl-diphosphate synthase (flavodoxin) (EC 1.17.7.3). Genes: ispG (HNR50_000165, A0A841R7S1)
  (2E)-4-hydroxy-3-methylbut-2-enyl diphosphate + oxidized [flavodoxin] + H2O + 2 H(+) = 2-C-methyl-D-erythritol 2,4-cyclic diphosphate + reduced [flavodoxin] [RHEA:43604]
Step 6 of 6: 4-hydroxy-3-methylbut-2-enyl diphosphate reductase (EC 1.17.7.4). Genes: ispH (HNR50_004190, A0A841RHK1)
  dimethylallyl diphosphate + 2 oxidized [2Fe-2S]-[ferredoxin] + H2O = (2E)-4-hydroxy-3-methylbut-2-enyl diphosphate + 2 reduced [2Fe-2S]-[ferredoxin] + 2 H(+) [RHEA:24825]
  isopentenyl diphosphate + 2 oxidized [2Fe-2S]-[ferredoxin] + H2O = (2E)-4-hydroxy-3-methylbut-2-enyl diphosphate + 2 reduced [2Fe-2S]-[ferredoxin] + 2 H(+) [RHEA:24488]
